Organism: Vibrio comitans NBRC 102076. Proteins placed by automatic annotation (unreviewed entries).

Sub-pathway: glycine from L-threonine
Step 1 of 2: L-threonine 3-dehydrogenase (EC 1.1.1.103). Genes: tdh (VCO01S_19350, A0A4Y3INS8)
  L-threonine + NAD(+) = (2S)-2-amino-3-oxobutanoate + NADH + H(+) [RHEA:13161]
Step 2 of 2: glycine C-acetyltransferase (EC 2.3.1.29). Genes: kbl (VCO01S_19360, A0A4Y3IMM5)
  glycine + acetyl-CoA = (2S)-2-amino-3-oxobutanoate + CoA [RHEA:20736]

Pathway: L-threonine degradation via oxydo-reductase pathway (amino-acid degradation) in Vibrio comitans NBRC 102076.
